# Quorum sensing - Paenibacillus urinalis
KEGG pathway pui02024
Organism: Paenibacillus urinalis (Prokaryotes > Bacteria > Bacilli > Paenibacillus)
Projected from a reference pathway through KEGG orthologs, so not all of it need apply to this organism.
Class: Cellular Processes > Cellular community - prokaryotes

Quorum sensing (QS) is a regulatory system that allows bacteria to share information about cell density and adjust gene expression accordingly. All QS bacteria produce and release chemical signal molecules called autoinducers (AIs) that increase in concentration as a function of cell density. The most commonly studied AIs belong to one of the following three categories: acylated homoserine lactones, also referred to as AI-1, used by Gram-negative bacteria; peptide signals, used by Gram-positive bacteria; and AI-2, used by both Gram-negative and Gram-positive bacteria. QS can be divided into at least 4 steps: production of AIs by the bacterial cell; release of AIs, either actively or passively, into the surrounding environment; recognition of AIs by specific receptors; and leading to changes in gene regulation once they exceed a threshold concentration. The processes controlled by QS include virulence, competence, conjugation, antibiotic production, motility, sporulation, and biofilm formation.

[Interactions and regulation (reference wiring, genes placed by orthology)]
- PUW25_00580 [spo0F] activates spo0A by phosphorylation.

[Genes]
- hfq (PUW25_16375): RNA chaperone Hfq [K03666]
- trpE (PUW25_16860): anthranilate synthase component I [K01657; EC 4.1.3.27]
- PUW25_23640: ABC transporter substrate-binding protein [K02055]
- PUW25_23625: ABC transporter permease [K02053]
- PUW25_23630: ABC transporter permease [K02054]
- PUW25_23620: ABC transporter ATP-binding protein [K02052]
- PUW25_11145: long-chain fatty acid--CoA ligase [K01897; EC 6.2.1.3]
- PUW25_23980: GTP cyclohydrolase II [K01497; EC 3.5.4.25]
- ribD (PUW25_17145): bifunctional diaminohydroxyphosphoribosylaminopyrimidine deaminase/5-amino-6-(5-phosphoribosylamino)uracil reductase RibD [K11752; EC 3.5.4.26, 1.1.1.193]
- PUW25_15730: DMT family transporter [K09936]
- PUW25_15735: DMT family transporter [K09936]
- PUW25_18560: peptide ABC transporter substrate-binding protein [K15580]
- PUW25_18555: ABC transporter permease [K15581]
- PUW25_18550: ABC transporter permease [K15582]
- PUW25_15750: ABC transporter ATP-binding protein [K15583]
- PUW25_18545: ABC transporter ATP-binding protein [K15583]
- PUW25_15745: dipeptide/oligopeptide/nickel ABC transporter ATP-binding protein [K10823]
- PUW25_18540: ATP-binding cassette domain-containing protein [K10823]
- PUW25_01605: ABC transporter substrate-binding protein [K02035]
- PUW25_02770: ABC transporter substrate-binding protein [K02035]
- PUW25_03735: ABC transporter substrate-binding protein [K02035]
- PUW25_10790: ABC transporter substrate-binding protein [K02035]
- PUW25_11250: ABC transporter substrate-binding protein [K02035]
- PUW25_15765: ABC transporter substrate-binding protein [K02035]
- PUW25_25130: ABC transporter substrate-binding protein [K02035]
- PUW25_01610: ABC transporter permease [K02033]
- PUW25_02775: ABC transporter permease [K02033]
- PUW25_03740: ABC transporter permease [K02033]
- PUW25_10800: ABC transporter permease [K02033]
- PUW25_11265: ABC transporter permease [K02033]
- PUW25_15760: ABC transporter permease [K02033]
- PUW25_23285: ABC transporter permease subunit [K02033]
- PUW25_25125: ABC transporter permease [K02033]
- PUW25_01615: ABC transporter permease [K02034]
- PUW25_02780: ABC transporter permease [K02034]
- PUW25_10795: ABC transporter permease [K02034]
- PUW25_11270: ABC transporter permease [K02034]
- PUW25_15755: ABC transporter permease subunit [K02034]
- PUW25_23290: ABC transporter permease subunit [K02034]
- PUW25_25120: ABC transporter permease [K02034]
- PUW25_01620: ABC transporter ATP-binding protein [K02031]
- PUW25_02785: ABC transporter ATP-binding protein [K02031]
- PUW25_10805: ABC transporter ATP-binding protein [K02031]
- PUW25_11255: ABC transporter ATP-binding protein [K02031]
- PUW25_25115: ABC transporter ATP-binding protein [K02031]
- PUW25_01625: ATP-binding cassette domain-containing protein [K02032]
- PUW25_02790: dipeptide ABC transporter ATP-binding protein [K02032]
- PUW25_03750: ABC transporter ATP-binding protein [K02032]
- PUW25_11260: ATP-binding cassette domain-containing protein [K02032]
- PUW25_25110: dipeptide ABC transporter ATP-binding protein [K02032]
- yidC (PUW25_14350): membrane protein insertase YidC [K03217]
- PUW25_25230: YidC/Oxa1 family membrane protein insertase [K03217]
- secE (PUW25_22300): preprotein translocase subunit SecE [K03073]
- secG (PUW25_00870): preprotein translocase subunit SecG [K03075]
- secY (PUW25_22125): preprotein translocase subunit SecY [K03076]
- yajC (PUW25_19960): preprotein translocase subunit YajC [K03210]
- PUW25_19635: accessory Sec system translocase SecA2 [K03070; EC 7.4.2.8]
- secA (PUW25_22620): preprotein translocase subunit SecA [K03070; EC 7.4.2.8]
- ftsY (PUW25_09355): signal recognition particle-docking protein FtsY [K03110]
- ffh (PUW25_09400): signal recognition particle protein [K03106; EC 3.6.5.4]
- PUW25_22720: response regulator transcription factor [K07692]
- PUW25_00580: response regulator [K02490]
- spo0A (PUW25_17315): sporulation transcription factor Spo0A [K07699]
